Ligand: PDYN
Organism: Canis lupus familiaris

Receptors in cell-cell communication lists:
- ACKR3 (Atypical chemokine receptor 3): listed by ConnectomeDB2025; inferred from the human pair; PMID 32561830
- OPRD1: listed by ConnectomeDB2025; inferred from the human pair; PMID 8624732
- OPRK1: listed by ConnectomeDB2025; inferred from the human pair; PMID 39009835, 7869844
- OPRM1: listed by ConnectomeDB2025; inferred from the human pair; PMID 9689128